Glutathione biosynthesis in Ruminiclostridium papyrosolvens DSM 2782

Class: Sulfur metabolism. Proteins placed by automatic annotation (unreviewed entries).

Sub-pathway: glutathione from L-cysteine and L-glutamate
Step 1 of 2: glutamate--cysteine ligase (EC 6.3.2.2). Genes: gshA (Cpap_1721, F1TD92)
  L-cysteine + L-glutamate + ATP = gamma-L-glutamyl-L-cysteine + ADP + phosphate + H(+) [RHEA:13285]
